Organism: Chlamydomonas reinhardtii
Source: MapMan bin assignment (PLAZA 5.0)

Genes assigned to this bin (3):
- CHLRE_01g048350v5 (uncharacterized protein)
- CHLRE_02g098000v5 (uncharacterized protein)
- CHLRE_07g343933v5 (uncharacterized protein)

MapMan bin: Cell wall organisation > hemicellulose > heteromannan > modification and degradation > endo-beta-1,4-mannanase
Identifier: 21.2.3.2.2
Parent bin: Cell wall organisation > hemicellulose > heteromannan > modification and degradation
